Peptidoglycan biosynthesis in Zeimonas arvi

Class: Cell wall biogenesis. Proteins placed by automatic annotation (unreviewed entries).

Member: D-alanine--D-alanine ligase (EC 6.3.2.4). Genes: ddl (FHP08_04185, A0A5C8P6K7)
  2 D-alanine + ATP = D-alanyl-D-alanine + ADP + phosphate + H(+) [RHEA:11224]
Member: UDP-N-acetylmuramate dehydrogenase (EC 1.3.1.98). Genes: murB (FHP08_15730, A0A5C8NSC6)
  UDP-N-acetyl-alpha-D-muramate + NADP(+) = UDP-N-acetyl-3-O-(1-carboxyvinyl)-alpha-D-glucosamine + NADPH + H(+) [RHEA:12248]
Member: UDP-N-acetylmuramoyl-L-alanine--D-glutamate ligase (EC 6.3.2.9). Genes: murD (FHP08_04205, A0A5C8P5R7)
  UDP-N-acetyl-alpha-D-muramoyl-L-alanine + D-glutamate + ATP = UDP-N-acetyl-alpha-D-muramoyl-L-alanyl-D-glutamate + ADP + phosphate + H(+) [RHEA:16429]
Member: UDP-N-acetylglucosamine 1-carboxyvinyltransferase (EC 2.5.1.7). Genes: murA (FHP08_11950, A0A5C8NWF8)
  phosphoenolpyruvate + UDP-N-acetyl-alpha-D-glucosamine = UDP-N-acetyl-3-O-(1-carboxyvinyl)-alpha-D-glucosamine + phosphate [RHEA:18681]
Member: UDP-N-acetylmuramate--L-alanine ligase (EC 6.3.2.8). Genes: murC (FHP08_04190, A0A5C8P6U3)
  UDP-N-acetyl-alpha-D-muramate + L-alanine + ATP = UDP-N-acetyl-alpha-D-muramoyl-L-alanine + ADP + phosphate + H(+) [RHEA:23372]
Member: UDP-N-acetylmuramoyl-L-alanyl-D-glutamate--2,6-diaminopimelate ligase (EC 6.3.2.13). Genes: murE (FHP08_04220, A0A5C8P6E5)
  UDP-N-acetyl-alpha-D-muramoyl-L-alanyl-D-glutamate + meso-2,6-diaminopimelate + ATP = UDP-N-acetyl-alpha-D-muramoyl-L-alanyl-gamma-D-glutamyl-meso-2,6-diaminopimelate + ADP + phosphate + H(+) [RHEA:23676]
Member: peptidoglycan glycosyltransferase (EC 2.4.99.28). Genes: FHP08_15265 (A0A5C8NT95), rodA (FHP08_10470, A0A5C8NW65), mtgA (FHP08_03615, A0A5C8P601), ftsW (FHP08_04200, A0A5C8P621)
  [GlcNAc-(1->4)-Mur2Ac(oyl-L-Ala-gamma-D-Glu-L-Lys-D-Ala-D-Ala)](n)-di-trans,octa-cis-undecaprenyl diphosphate + beta-D-GlcNAc-(1->4)-Mur2Ac(oyl-L-Ala-gamma-D-Glu-L-Lys-D-Ala-D-Ala)-di-trans,octa-cis-undecaprenyl diphosphate = [GlcNAc-(1->4)-Mur2Ac(oyl-L-Ala-gamma-D-Glu-L-Lys-D-Ala-D-Ala)](n+1)-di-trans,octa-cis-undecaprenyl diphosphate + di-trans,octa-cis-undecaprenyl diphosphate + H(+) [RHEA:23708]
Member: UDP-N-acetylmuramoyl-tripeptide--D-alanyl-D-alanine ligase (EC 6.3.2.10). Genes: murF (FHP08_04215, A0A5C8P5E5)
  D-alanyl-D-alanine + UDP-N-acetyl-alpha-D-muramoyl-L-alanyl-gamma-D-glutamyl-meso-2,6-diaminopimelate + ATP = UDP-N-acetyl-alpha-D-muramoyl-L-alanyl-gamma-D-glutamyl-meso-2,6-diaminopimeloyl-D-alanyl-D-alanine + ADP + phosphate + H(+) [RHEA:28374]
Member: phospho-N-acetylmuramoyl-pentapeptide-transferase (EC 2.7.8.13). Genes: mraY (FHP08_04210, A0A5C8P5B4)
  UDP-N-acetyl-alpha-D-muramoyl-L-alanyl-gamma-D-glutamyl-meso-2,6-diaminopimeloyl-D-alanyl-D-alanine + di-trans,octa-cis-undecaprenyl phosphate = di-trans,octa-cis-undecaprenyl diphospho-N-acetyl-alpha-D-muramoyl-L-alanyl-D-glutamyl-meso-2,6-diaminopimeloyl-D-alanyl-D-alanine + UMP [RHEA:28386]
Member: undecaprenyldiphospho-muramoylpentapeptide beta-N-acetylglucosaminyltransferase (EC 2.4.1.227). Genes: murG (FHP08_04195, A0A5C8P6A5)
  di-trans,octa-cis-undecaprenyl diphospho-N-acetyl-alpha-D-muramoyl-L-alanyl-D-glutamyl-meso-2,6-diaminopimeloyl-D-alanyl-D-alanine + UDP-N-acetyl-alpha-D-glucosamine = di-trans,octa-cis-undecaprenyl diphospho-[N-acetyl-alpha-D-glucosaminyl-(1->4)]-N-acetyl-alpha-D-muramoyl-L-alanyl-D-glutamyl-meso-2,6-diaminopimeloyl-D-alanyl-D-alanine + UDP + H(+) [RHEA:31227]
Other members. Genes: FHP08_14710 (A0A5C8NR07), mrdA (FHP08_10475, A0A5C8NVJ3), murJ (FHP08_00790, A0A5C8P4V9), FHP08_03760 (A0A5C8P6L3), ftsI (FHP08_04225, A0A5C8P760)
